AGORA2 Pseudoglutamicibacter albus DNF00011: Glycerophospholipid metabolism
Organism: Pseudoglutamicibacter albus DNF00011
87 reactions and 13 genes.
Reactions are grouped by the subsystem they have in other AGORA2 strains.

- 1-tetradecanoyl-sn-glycerol 3-phosphate + Myristoyl-ACP (n-C14:0ACP) => acyl carrier protein + 1,2-ditetradecanoyl-sn-glycerol 3-phosphate in the cytoplasm. 1-tetradecanoyl-sn-glycerol 3-phosphate O-acyltransferase (n-C14:0) (EC 2.3.1.51), encoded by HMPREF2128_RS08520 or HMPREF2128_RS04730. MetaNetX MNXR81582.
- 2-methylbutanoyl-CoA(4-) + acyl carrier protein <=> 2-methylbutanoyl-ACP,2-methylbutyryl-ACP + CoA in the cytoplasm. 2-methylbutanoyl-CoA[acyl-carrier-protein] transferase (EC 2.3.1.180), encoded by HMPREF2128_RS00065. MetaNetX MNXR53357.
- 14-methyl-hexa-decanoyl-ACP + CoA <=> acyl carrier protein + fa12coa,Anteiso-C17:0 CoA Anteisoheptadecanoyl-CoA in the cytoplasm. 14-methyl-hexa-decanoyl-ACP[acyl-carrier-protein] transferase (EC 2.3.1.180), encoded by HMPREF2128_RS00065. MetaNetX MNXR53361.
- 12-methyl-tetra-decanoyl-ACP + CoA <=> acyl carrier protein + fa4coa,Anteiso-C15:0 CoA Anteisopentadecanoyl-CoA in the cytoplasm. 12-methyl-tetra-decanoyl-ACP[acyl-carrier-protein] transferase (EC 2.3.1.180), encoded by HMPREF2128_RS00065. MetaNetX MNXR53360.
- acyl carrier protein + isobutyryl-CoA(4-) <=> 2-methylpropionyl-ACP,isobutyryl-ACP + CoA in the cytoplasm. 2-methylpropionyl-CoA[acyl-carrier-protein] transferase (EC 2.3.1.180), encoded by HMPREF2128_RS00065. MetaNetX MNXR53359.
- 14-methyl-pentadecanoyl-ACP + CoA <=> acyl carrier protein + fa6coa,Iso-C16:0 CoA Isohexadecanoyl-CoA in the cytoplasm. 14-methyl-pentadecanoyl-ACP[acyl-carrier-protein] transferase (EC 2.3.1.180), encoded by HMPREF2128_RS00065. MetaNetX MNXR53365.
- 15-methyl-hexa-decanoyl-ACP + CoA <=> acyl carrier protein + fa11coa, Iso-C17:0 CoA Isoheptadecanoyl-CoA in the cytoplasm. 15-methyl-hexa-decanoyl-ACP[acyl-carrier-protein] transferase (EC 2.3.1.180), encoded by HMPREF2128_RS00065. MetaNetX MNXR53363.
- 13-methyl-tetra-decanoyl-ACP + CoA <=> acyl carrier protein + fa3coa,Iso-C15:0 CoA Isopentadecanoyl-CoA in the cytoplasm. 13-methyl-tetra-decanoyl-ACP[acyl-carrier-protein] transferase (EC 2.3.1.180), encoded by HMPREF2128_RS00065. MetaNetX MNXR53362.
- 12-methyl-tridecanoyl-ACP + CoA <=> acyl carrier protein + fa1coa,Iso-C14:0 CoA Isotetradecanoyl-CoA in the cytoplasm. 12-methyl-tridecanoyl-ACP[acyl-carrier-protein] transferase (EC 2.3.1.180), encoded by HMPREF2128_RS00065. MetaNetX MNXR53364.
- acyl carrier protein + Isovaleryl-CoA <=> 3-methylbutanoyl-ACP,isovaleryl-ACP + CoA in the cytoplasm. 3-methylbutanoyl-CoA[acyl-carrier-protein] transferase (EC 2.3.1.180), encoded by HMPREF2128_RS00065. MetaNetX MNXR53358.
- CoA + Palmitoyl-ACP (n-C16:0ACP) <=> acyl carrier protein + Palmitoyl-CoA (n-C16:0CoA) in the cytoplasm. hexadecanoyl-ACP[acyl-carrier-protein] transferase (EC 2.3.1.180), encoded by HMPREF2128_RS00065. MetaNetX MNXR78083.
- CoA + Octadecanoyl-ACP (n-C18:0ACP) <=> acyl carrier protein + Stearoyl-CoA (n-C18:0CoA) in the cytoplasm. stearyl-ACP[acyl-carrier-protein] transferase (EC 2.3.1.180), encoded by HMPREF2128_RS00065. MetaNetX MNXR53368.
- CoA + Myristoyl-ACP (n-C14:0ACP) <=> acyl carrier protein + Tetradecanoyl-CoA (n-C14:0CoA) in the cytoplasm. tetradecanoyl-ACP[acyl-carrier-protein] transferase (EC 2.3.1.180), encoded by HMPREF2128_RS00065. MetaNetX MNXR53366.
- 1-tetradecanoyl-sn-glycerol 3-phosphate + Tetradecanoyl-CoA (n-C14:0CoA) => CoA + 1,2-ditetradecanoyl-sn-glycerol 3-phosphate in the cytoplasm. myristoyl-1-acylglycerol-3-phosphate O-acyltransferase (EC 2.3.1.51), encoded by HMPREF2128_RS08520 or HMPREF2128_RS04730. MetaNetX MNXR94333.
- CTP + H+ + 1,2-ditetradecanoyl-sn-glycerol 3-phosphate => CDP-1,2-ditetradecanoylglycerol + Diphosphate in the cytoplasm. CDP-diacylglycerol synthetase (n-C14:0) (EC 2.7.7.41), encoded by HMPREF2128_RS07990. MetaNetX MNXR82152.
- CDP-1,2-ditetradecanoylglycerol + Glycerol 3-phosphate => CMP + H+ + Phosphatidylglycerophosphate (ditetradecanoyl, n-C14:0) in the cytoplasm. Phosphatidylglycerol synthase (n-C14:0) (EC 2.7.8.5), encoded by HMPREF2128_RS03505 or HMPREF2128_RS08145. MetaNetX MNXR69693.
- 1-octadecanoyl-sn-glycerol 3-phosphate + Stearoyl-CoA (n-C18:0CoA) => CoA + 1,2-dioctadecanoyl-sn-glycerol 3-phosphate in the cytoplasm. stearoyl-1-acylglycerol-3-phosphate O-acyltransferase (EC 2.3.1.51), encoded by HMPREF2128_RS08520 or HMPREF2128_RS04730. MetaNetX MNXR94334.
- CTP + H+ + 1,2-dioctadecanoyl-sn-glycerol 3-phosphate => CDP-1,2-dioctadecanoylglycerol + Diphosphate in the cytoplasm. CDP-diacylglycerol synthetase (n-C18:0) (EC 2.7.7.41), encoded by HMPREF2128_RS07990. MetaNetX MNXR82154.
- CDP-1,2-dioctadecanoylglycerol + Glycerol 3-phosphate => CMP + H+ + Phosphatidylglycerophosphate (dioctadecanoyl, n-C18:0) in the cytoplasm. Phosphatidylglycerol synthase (n-C18:0) (EC 2.7.8.5), encoded by HMPREF2128_RS08145 or HMPREF2128_RS03505. MetaNetX MNXR69698.
- H2O + Phosphatidylglycerophosphate (dioctadecanoyl, n-C18:0) => Phosphatidylglycerol (dioctadecanoyl, n-C18:0) + phosphate in the cytoplasm. phosphatidylglycerol phosphate phosphatase (n-C18:0) (EC 3.1.3.27), no gene assigned. MetaNetX MNXR69686.
- 2 Phosphatidylglycerol (dioctadecanoyl, n-C18:0) <=> cardiolipin (tetraoctadecanoyl, n-C18:0) + Glycerol in the cytoplasm. stearoyl-cardiolipin synthase (EC 2.7.8.-), encoded by HMPREF2128_RS09830. MetaNetX MNXR80555.
- 2 Phosphatidylglycerol (ditetradecanoyl, n-C14:0) <=> cardiolipin (tetratetradecanoyl, n-C14:0) + Glycerol in the cytoplasm. myristoyl-cardiolipin synthase (EC 2.7.8.-), encoded by HMPREF2128_RS09830. MetaNetX MNXR94338.
- 2 Phosphatidylglycerol (dihexadecanoyl, n-C16:0) <=> cardiolipin (tetrahexadecanoyl, n-C16:0) + Glycerol in the cytoplasm. palmitoyl-cardiolipin synthase (EC 2.7.8.-), encoded by HMPREF2128_RS09830. MetaNetX MNXR80553.
- 2 Phosphatidylglycerol (12-methyl-tetradecanoyl, anteiso-C15) <=> cardiolipin (12-methyl-tetradecanoyl, anteiso-C15) + Glycerol in the cytoplasm. anteisopentadecanoyl-cardiolipin synthase (EC 2.7.8.-), encoded by HMPREF2128_RS09830. MetaNetX MNXR80560.
- 2 Phosphatidylglycerol (14-methyl-hexadecanoyl, anteiso-C17) <=> cardiolipin (14-methyl-hexadecanoyl, anteiso-C17) + Glycerol in the cytoplasm. anteisoheptadecanoyl-cardiolipin synthase (EC 2.7.8.-), encoded by HMPREF2128_RS09830. MetaNetX MNXR80557.
- 2 Phosphatidylglycerol (12-methyltridecanoyl, iso-C14) <=> cardiolipin (12-methyl-tridecanoyl, iso-C14) + Glycerol in the cytoplasm. isotetradecanoyl-cardiolipin synthase (EC 2.7.8.-), encoded by HMPREF2128_RS09830. MetaNetX MNXR80558.
- 2 Phosphatidylglycerol (13-methyltetradecanoyl, iso-C15) <=> cardiolipin (13-methyl-tetradecanoyl, iso-C15) + Glycerol in the cytoplasm. isopentadecanoyl-cardiolipin synthase (EC 2.7.8.-), encoded by HMPREF2128_RS09830. MetaNetX MNXR80559.
- 2 Phosphatidylglycerol (14-methylpentadecanoyl, iso-C16) <=> cardiolipin (14-methyl-pentadecanoyl, iso-C16) + Glycerol in the cytoplasm. isohexadecanoyl-cardiolipin synthase (EC 2.7.8.-), encoded by HMPREF2128_RS09830. MetaNetX MNXR80561.
- 2 Phosphatidylglycerol (15-methyl-hexadecanoyl, iso-C17) <=> cardiolipin (15-methyl-hexadecanoyl, iso-C17) + Glycerol in the cytoplasm. isoheptadecanoyl-cardiolipin synthase (EC 2.7.8.-), encoded by HMPREF2128_RS09830. MetaNetX MNXR80556.
- ATP + Glycerol => ADP + Glycerol 3-phosphate + H+ in the cytoplasm. Glycerol Kinase (EC 2.7.1.30), encoded by HMPREF2128_RS03730. Rhea 21647; KEGG R00847; MetaNetX MNXR100348.
- Dodecanoyl-ACP (n-C12:0ACP) + Glycerol 3-phosphate => 1-acyl-sn-glycerol 3-phosphate(2-) + acyl carrier protein in the cytoplasm. glycerol-3-phosphate acyltransferase (C12:0) (EC 2.3.1.15), encoded by HMPREF2128_RS00060. MetaNetX MNXR55513.
- 1-acyl-sn-glycerol 3-phosphate(2-) + Dodecanoyl-ACP (n-C12:0ACP) => acyl carrier protein + 1,2-didodecanoyl-sn-glycerol 3-phosphate in the cytoplasm. 1-tetradecanoyl-sn-glycerol 3-phosphate O-acyltransferase (n-C12:0) (EC 2.3.1.51), encoded by HMPREF2128_RS08520 or HMPREF2128_RS04730. MetaNetX MNXR68311.
- CTP + H+ + 1,2-didodecanoyl-sn-glycerol 3-phosphate => CDP-1,2-didodecanoylglycerol + Diphosphate in the cytoplasm. CDP-diacylglycerol synthetase (n-C12:0) (EC 2.7.7.41), encoded by HMPREF2128_RS07990. MetaNetX MNXR68647.
- CDP-1,2-didodecanoylglycerol + Glycerol 3-phosphate => CMP + H+ + Phosphatidylglycerophosphate (didodecanoyl, n-C12:0) in the cytoplasm. Phosphatidylglycerol synthase (n-C12:0) (EC 2.7.8.5), encoded by HMPREF2128_RS08145 or HMPREF2128_RS03505. MetaNetX MNXR69692.
- Glycerol 3-phosphate + cis-tetradec-7-enoyl-[acyl-carrier protein] (n-C14:1) => 1-tetradec-7-enoyl-sn-glycerol 3-phosphate + acyl carrier protein in the cytoplasm. glycerol-3-phosphate acyltransferase (C14:1) (EC 2.3.1.15), encoded by HMPREF2128_RS00060. MetaNetX MNXR69066.
- 1-tetradec-7-enoyl-sn-glycerol 3-phosphate + cis-tetradec-7-enoyl-[acyl-carrier protein] (n-C14:1) => acyl carrier protein + 1,2-ditetradec-7-enoyl-sn-glycerol 3-phosphate in the cytoplasm. 1-tetradec-7-enoyl-sn-glycerol 3-phosphate O-acyltransferase (n-C14:1) (EC 2.3.1.51), encoded by HMPREF2128_RS08520 or HMPREF2128_RS04730. MetaNetX MNXR68313.
- CTP + H+ + 1,2-ditetradec-7-enoyl-sn-glycerol 3-phosphate => CDP-1,2-ditetradec-7-enoylglycerol + Diphosphate in the cytoplasm. CDP-diacylglycerol synthetase (n-C14:1) (EC 2.7.7.41), encoded by HMPREF2128_RS07990. MetaNetX MNXR68649.
- CDP-1,2-ditetradec-7-enoylglycerol + Glycerol 3-phosphate => CMP + H+ + Phosphatidylglycerophosphate (ditetradec-7-enoyl, n-C14:1) in the cytoplasm. Phosphatidylglycerol synthase (n-C14:1) (EC 2.7.8.5), encoded by HMPREF2128_RS08145 or HMPREF2128_RS03505. MetaNetX MNXR69694.
- Glycerol 3-phosphate + Palmitoyl-ACP (n-C16:0ACP) => 1-hexadecanoyl-sn-glycerol 3-phosphate + acyl carrier protein in the cytoplasm. glycerol-3-phosphate acyltransferase (C16:0) (EC 2.3.1.15), encoded by HMPREF2128_RS00060. MetaNetX MNXR69067.
- 1-hexadecanoyl-sn-glycerol 3-phosphate + Palmitoyl-CoA (n-C16:0CoA) => CoA + 1,2-dihexadecanoyl-sn-glycerol 3-phosphate in the cytoplasm. palmitoyl-1-acylglycerol-3-phosphate O-acyltransferase (EC 2.3.1.51), encoded by HMPREF2128_RS08520 or HMPREF2128_RS04730. MetaNetX MNXR94332.
- CTP + H+ + 1,2-dihexadecanoyl-sn-glycerol 3-phosphate => CDP-1,2-dihexadecanoylglycerol + Diphosphate in the cytoplasm. CDP-diacylglycerol synthetase (n-C16:0) (EC 2.7.7.41), encoded by HMPREF2128_RS07990. MetaNetX MNXR82153.
- CDP-1,2-dihexadecanoylglycerol + Glycerol 3-phosphate => CMP + H+ + Phosphatidylglycerophosphate (dihexadecanoyl, n-C16:0) in the cytoplasm. Phosphatidylglycerol synthase (n-C16:0) (EC 2.7.8.5), encoded by HMPREF2128_RS03505 or HMPREF2128_RS08145. MetaNetX MNXR69695.
- 1-hexadecanoyl-sn-glycerol 3-phosphate + Palmitoyl-ACP (n-C16:0ACP) => acyl carrier protein + 1,2-dihexadecanoyl-sn-glycerol 3-phosphate in the cytoplasm. 1-hexadecanoyl-sn-glycerol 3-phosphate O-acyltransferase (n-C16:0) (EC 2.3.1.51), encoded by HMPREF2128_RS08520 or HMPREF2128_RS04730. MetaNetX MNXR81583.
- Glycerol 3-phosphate + Octadecanoyl-ACP (n-C18:0ACP) => 1-octadecanoyl-sn-glycerol 3-phosphate + acyl carrier protein in the cytoplasm. glycerol-3-phosphate acyltransferase (C18:0) (EC 2.3.1.15), no gene assigned. MetaNetX MNXR82926.
- 1-octadecanoyl-sn-glycerol 3-phosphate + Octadecanoyl-ACP (n-C18:0ACP) => acyl carrier protein + 1,2-dioctadecanoyl-sn-glycerol 3-phosphate in the cytoplasm. 1-octadecanoyl-sn-glycerol 3-phosphate O-acyltransferase (n-C18:0) (EC 2.3.1.51), encoded by HMPREF2128_RS04730 or HMPREF2128_RS08520. MetaNetX MNXR81586.
- fa12coa,Anteiso-C17:0 CoA Anteisoheptadecanoyl-CoA + Glycerol 3-phosphate => 1-anteisoheptadecanoyl-sn-glycerol 3-phosphate (14-methyl-hexadecanoyl, anteiso-C17) + CoA in the cytoplasm. anteisoheptadecanoyl-glycerol-3-phosphate O-acyltransferase (EC 2.3.1.15), no gene assigned. MetaNetX MNXR28663.
- 1-anteisoheptadecanoyl-sn-glycerol 3-phosphate (14-methyl-hexadecanoyl, anteiso-C17) + fa12coa,Anteiso-C17:0 CoA Anteisoheptadecanoyl-CoA => CoA + 1,2-dianteisoheptadecanoyl-sn-glycerol 3-phosphate (14-methyl-hexadecanoyl, anteiso-C17) in the cytoplasm. anteisoheptadecanoyl-1-acylglycerol-3-phosphate O-acyltransferase (EC 2.3.1.51), encoded by HMPREF2128_RS04730 or HMPREF2128_RS08520. MetaNetX MNXR28671.
- CTP + H+ + 1,2-dianteisoheptadecanoyl-sn-glycerol 3-phosphate (14-methyl-hexadecanoyl, anteiso-C17) => CDP-1,2-dianteisoheptadecanoylglycerol (14-methyl-hexadecanoyl, anteiso-C17) + Diphosphate in the cytoplasm. anteisoheptadecanoyl-phosphatidate cytidylyltransferase (EC 2.7.7.41), encoded by HMPREF2128_RS07990. MetaNetX MNXR80502.
- CDP-1,2-dianteisoheptadecanoylglycerol (14-methyl-hexadecanoyl, anteiso-C17) + Glycerol 3-phosphate => CMP + H+ + Phosphatidylglycerophosphate (14-methyl-hexadecanoyl, anteiso-C17) in the cytoplasm. anteisoheptadecanoyl-CDPdiacylglycerolsn-glycerol-3-phosphate 3-phosphatidyltransferase (EC 2.7.8.5), encoded by HMPREF2128_RS03505 or HMPREF2128_RS08145. MetaNetX MNXR28717.
- H2O + Phosphatidylglycerophosphate (14-methyl-hexadecanoyl, anteiso-C17) => Phosphatidylglycerol (14-methyl-hexadecanoyl, anteiso-C17) + phosphate in the cytoplasm. anteisoheptadecanoyl-Phosphatidylglycerophosphate phosphohydrolase (EC 3.1.3.27), no gene assigned. MetaNetX MNXR28723.
- CDP-1,2-dianteisoheptadecanoylglycerol (14-methyl-hexadecanoyl, anteiso-C17) + L-serine => CMP + H+ + Phosphatidylserine (14-methyl-hexadecanoyl, anteiso-C17) in the cytoplasm. anteisoheptadecanoyl-CDPdiacylglycerol-serine O-phosphatidyltransferase (EC 2.7.8.8), no gene assigned. MetaNetX MNXR28684.
- H+ + Phosphatidylserine (14-methyl-hexadecanoyl, anteiso-C17) => CO2 + Phosphatidylethanolamine (14-methyl-hexadecanoyl, anteiso-C17) in the cytoplasm. anteisoheptadecanoyl-phosphatidylserine decarboxylase (EC 4.1.1.65), no gene assigned. MetaNetX MNXR28690.
- Glycerol 3-phosphate + fa11coa, Iso-C17:0 CoA Isoheptadecanoyl-CoA => 1-isoheptadecanoyl-sn-glycerol 3-phosphate (15-methyl-hexadecanoyl, iso-C17) + CoA in the cytoplasm. isoheptadecanoyl-glycerol-3-phosphate O-acyltransferase (EC 2.3.1.15), no gene assigned. MetaNetX MNXR28662.
- 1-isoheptadecanoyl-sn-glycerol 3-phosphate (15-methyl-hexadecanoyl, iso-C17) + fa11coa, Iso-C17:0 CoA Isoheptadecanoyl-CoA => CoA + 1,2-diisoheptadecanoyl-sn-glycerol 3-phosphate (15-methyl-hexadecanoyl, iso-C17) in the cytoplasm. isoheptadecanoyl-1-acylglycerol-3-phosphate O-acyltransferase (EC 2.3.1.51), encoded by HMPREF2128_RS04730 or HMPREF2128_RS08520. MetaNetX MNXR28672.
- CTP + H+ + 1,2-diisoheptadecanoyl-sn-glycerol 3-phosphate (15-methyl-hexadecanoyl, iso-C17) => CDP-1,2-diisoheptadecanoylglycerol (15-methyl-hexadecanoyl, iso-C17) + Diphosphate in the cytoplasm. isoheptadecanoyl-phosphatidate cytidylyltransferase (EC 2.7.7.41), encoded by HMPREF2128_RS07990. MetaNetX MNXR80501.
- CDP-1,2-diisoheptadecanoylglycerol (15-methyl-hexadecanoyl, iso-C17) + Glycerol 3-phosphate => CMP + H+ + Phosphatidylglycerophosphate (15-methyl-hexadecanoyl, iso-C17) in the cytoplasm. isoheptadecanoyl-CDPdiacylglycerolsn-glycerol-3-phosphate 3-phosphatidyltransferase (EC 2.7.8.5), encoded by HMPREF2128_RS08145 or HMPREF2128_RS03505. MetaNetX MNXR28716.
- H2O + Phosphatidylglycerophosphate (15-methyl-hexadecanoyl, iso-C17) => Phosphatidylglycerol (15-methyl-hexadecanoyl, iso-C17) + phosphate in the cytoplasm. isoheptadecanoyl-Phosphatidylglycerophosphate phosphohydrolase (EC 3.1.3.27), no gene assigned. MetaNetX MNXR28722.
- CDP-1,2-diisoheptadecanoylglycerol (15-methyl-hexadecanoyl, iso-C17) + L-serine => CMP + H+ + Phosphatidylserine (15-methyl-hexadecanoyl, iso-C17) in the cytoplasm. isoheptadecanoyl-CDPdiacylglycerol-serine O-phosphatidyltransferase (EC 2.7.8.8), no gene assigned. MetaNetX MNXR28683.
- H+ + Phosphatidylserine (15-methyl-hexadecanoyl, iso-C17) => CO2 + Phosphatidylethanolamine (15-methyl-hexadecanoyl, iso-C17) in the cytoplasm. isoheptadecanoyl-phosphatidylserine decarboxylase (EC 4.1.1.65), no gene assigned. MetaNetX MNXR28689.
- CTP + Glycerol 3-phosphate + H+ => CDPglycerol + Diphosphate in the cytoplasm. glycerol-3-phosphate cytidylyltransferase (EC 2.7.7.39), encoded by HMPREF2128_RS08435. MetaNetX MNXR99874.
- Glycerol 3-phosphate + NAD+ <=> Dihydroxyacetone phosphate + H+ + NADH in the cytoplasm. Glycerol-3-Phosphate Dehydrogenase (NAD) (EC 1.1.1.94), encoded by HMPREF2128_RS08515. MetaNetX MNXR2438.
- Dihydroxyacetone phosphate + H2O => glycerone + phosphate in the cytoplasm. Alkaline Phosphatase (EC 3.1.3.1), encoded by HMPREF2128_RS06030. MetaNetX MNXR662.
- Glycerol 3-phosphate + NADP+ => Dihydroxyacetone phosphate + H+ + NADPH in the cytoplasm. glycerol-3-phosphate dehydrogenase (NADP) (EC 1.1.1.94), encoded by HMPREF2128_RS08515. Rhea 11099; KEGG R00844; MetaNetX MNXR99877.
- CDP-1,2-dihexadec-9-enoylglycerol + Glycerol 3-phosphate => CMP + H+ + Phosphatidylglycerophosphate (dihexadec-9-enoyl, n-C16:1) in the cytoplasm. Phosphatidylglycerol synthase (n-C16:1) (EC 2.7.8.5), encoded by HMPREF2128_RS03505 or HMPREF2128_RS08145. MetaNetX MNXR69697.
- CDP-1,2-dioctadec-11-enoylglycerol + Glycerol 3-phosphate => CMP + H+ + Phosphatidylglycerophosphate (dioctadec-11-enoyl, n-C18:1) in the cytoplasm. Phosphatidylglycerol synthase (n-C18:1) (EC 2.7.8.5), encoded by HMPREF2128_RS03505 or HMPREF2128_RS08145. MetaNetX MNXR69699.
- CDP-1,2-dianteisopentadecanoylglycerol (12-methyl-tetradecanoyl, anteiso-C15) + Glycerol 3-phosphate => CMP + H+ + Phosphatidylglycerophosphate (12-methyl-tetradecanoyl, anteiso-C15) in the cytoplasm. anteisopentadecanoyl-CDPdiacylglycerolsn-glycerol-3-phosphate 3-phosphatidyltransferase (EC 2.7.8.5), encoded by HMPREF2128_RS08145 or HMPREF2128_RS03505. MetaNetX MNXR28720.
- CDP-1,2-diisotetradecanoylglycerol (12-methyl-tridecanoyl, iso-C14) + Glycerol 3-phosphate => CMP + H+ + Phosphatidylglycerophosphate (12-methyltridecanoyl, iso-C14) in the cytoplasm. isotetradecanoyl-CDPdiacylglycerolsn-glycerol-3-phosphate 3-phosphatidyltransferase (EC 2.7.8.5), encoded by HMPREF2128_RS08145 or HMPREF2128_RS03505. MetaNetX MNXR28718.
- CDP-1,2-diisopentadecanoylglycerol (13-methyl-tetradecanoyl, iso-C15) + Glycerol 3-phosphate => CMP + H+ + Phosphatidylglycerophosphate (13-methyltetradecanoyl, iso-C15) in the cytoplasm. isopentadecanoyl-CDPdiacylglycerolsn-glycerol-3-phosphate 3-phosphatidyltransferase (EC 2.7.8.5), encoded by HMPREF2128_RS03505 or HMPREF2128_RS08145. MetaNetX MNXR28719.
- CDP-1,2-diisohexadecanoylglycerol (14-methyl-pentadecanoyl, iso-C16) + Glycerol 3-phosphate => CMP + H+ + Phosphatidylglycerophosphate (14-methylpentadecanoyl, iso-C16) in the cytoplasm. isohexadecanoyl-CDPdiacylglycerolsn-glycerol-3-phosphate 3-phosphatidyltransferase (EC 2.7.8.5), encoded by HMPREF2128_RS03505 or HMPREF2128_RS08145. MetaNetX MNXR28721.
- CDP-1,2-dioctadecanoylglycerol + L-serine => CMP + H+ + phosphatidylserine (dioctadecanoyl, n-C18:0) in the cytoplasm. Phosphatidylserine syntase (n-C18:0) (EC 2.7.8.8), no gene assigned. MetaNetX MNXR69817.
- H+ + phosphatidylserine (dioctadecanoyl, n-C18:0) => CO2 + phosphatidylethanolamine (dioctadecanoyl, n-C18:0) in the cytoplasm. Phosphatidylserine decarboxylase (n-C18:0) (EC 4.1.1.65), no gene assigned. MetaNetX MNXR69806.
- 1-isotetradecanoyl-sn-glycerol 3-phosphate (12-methyl-tridecanoyl, iso-C14) + fa1coa,Iso-C14:0 CoA Isotetradecanoyl-CoA => CoA + H+ + 1,2-diisotetradecanoyl-sn-glycerol 3-phosphate (12-methyl-tridecanoyl, iso-C14) in the cytoplasm. isotetradecanoyl-1-acylglycerol-3-phosphate O-acyltransferase (EC 2.3.1.51), encoded by HMPREF2128_RS04730 or HMPREF2128_RS08520. MetaNetX MNXR28673.
- CTP + H+ + 1,2-diisotetradecanoyl-sn-glycerol 3-phosphate (12-methyl-tridecanoyl, iso-C14) => CDP-1,2-diisotetradecanoylglycerol (12-methyl-tridecanoyl, iso-C14) + Diphosphate in the cytoplasm. isotetradecanoyl-phosphatidate cytidylyltransferase (EC 2.7.7.41), encoded by HMPREF2128_RS07990. MetaNetX MNXR80503.
- 1-isopentadecanoyl-sn-glycerol 3-phosphate (13-methyl-tetradecanoyl, iso-C15) + fa3coa,Iso-C15:0 CoA Isopentadecanoyl-CoA => CoA + H+ + 1,2-diisopentadecanoyl-sn-glycerol 3-phosphate (13-methyl-tetradecanoyl, iso-C15) in the cytoplasm. isopentadecanoyl-1-acylglycerol-3-phosphate O-acyltransferase (EC 2.3.1.51), encoded by HMPREF2128_RS04730 or HMPREF2128_RS08520. MetaNetX MNXR28674.
- CTP + H+ + 1,2-diisopentadecanoyl-sn-glycerol 3-phosphate (13-methyl-tetradecanoyl, iso-C15) => CDP-1,2-diisopentadecanoylglycerol (13-methyl-tetradecanoyl, iso-C15) + Diphosphate in the cytoplasm. isopentadecanoyl-phosphatidate cytidylyltransferase (EC 2.7.7.41), encoded by HMPREF2128_RS07990. MetaNetX MNXR80504.
- 1-isohexadecanoyl-sn-glycerol 3-phosphate (14-methyl-pentadecanoyl, iso-C16) + fa6coa,Iso-C16:0 CoA Isohexadecanoyl-CoA => CoA + H+ + 1,2-diisohexadecanoyl-sn-glycerol 3-phosphate (14-methyl-pentadecanoyl, iso-C16) in the cytoplasm. isohexadecanoyl-1-acylglycerol-3-phosphate O-acyltransferase (EC 2.3.1.51), encoded by HMPREF2128_RS08520 or HMPREF2128_RS04730. MetaNetX MNXR28676.
- CTP + H+ + 1,2-diisohexadecanoyl-sn-glycerol 3-phosphate (14-methyl-pentadecanoyl, iso-C16) => CDP-1,2-diisohexadecanoylglycerol (14-methyl-pentadecanoyl, iso-C16) + Diphosphate in the cytoplasm. isohexadecanoyl-phosphatidate cytidylyltransferase (EC 2.7.7.41), encoded by HMPREF2128_RS07990. MetaNetX MNXR80506.
- 1-anteisopentadecanoyl-sn-glycerol 3-phosphate (12-methyl-tetradecanoyl, anteiso-C15) + fa4coa,Anteiso-C15:0 CoA Anteisopentadecanoyl-CoA => CoA + H+ + 1,2-dianteisopentadecanoyl-sn-glycerol 3-phosphate (12-methyl-tetradecanoyl, anteiso-C15) in the cytoplasm. anteisopentadecanoyl-1-acylglycerol-3-phosphate O-acyltransferase (EC 2.3.1.51), encoded by HMPREF2128_RS08520 or HMPREF2128_RS04730. MetaNetX MNXR28675.
- CTP + H+ + 1,2-dianteisopentadecanoyl-sn-glycerol 3-phosphate (12-methyl-tetradecanoyl, anteiso-C15) => CDP-1,2-dianteisopentadecanoylglycerol (12-methyl-tetradecanoyl, anteiso-C15) + Diphosphate in the cytoplasm. anteisopentadecanoyl-phosphatidate cytidylyltransferase (EC 2.7.7.41), encoded by HMPREF2128_RS07990. MetaNetX MNXR80505.
- 1-hexadec-9-enoyl-sn-glycerol 3-phosphate + cis-hexadec-9-enoyl-[acyl-carrier protein] (n-C16:1) => acyl carrier protein + 1,2-dihexadec-9-enoyl-sn-glycerol 3-phosphate in the cytoplasm. 1-hexadec-7-enoyl-sn-glycerol 3-phosphate O-acyltransferase (n-C16:1) (EC 2.3.1.51), encoded by HMPREF2128_RS04730 or HMPREF2128_RS08520. MetaNetX MNXR81585.
- CTP + H+ + 1,2-dihexadec-9-enoyl-sn-glycerol 3-phosphate => CDP-1,2-dihexadec-9-enoylglycerol + Diphosphate in the cytoplasm. CDP-diacylglycerol synthetase (n-C16:1) (EC 2.7.7.41), encoded by HMPREF2128_RS07990. MetaNetX MNXR68652.
- 1-octadec-11-enoyl-sn-glycerol 3-phosphate + cis-octadec-11-enoyl-[acyl-carrier protein] (n-C18:1) => acyl carrier protein + 1,2-dioctadec-11-enoyl-sn-glycerol 3-phosphate in the cytoplasm. 1-octadec-7-enoyl-sn-glycerol 3-phosphate O-acyltransferase (n-C18:1) (EC 2.3.1.51), encoded by HMPREF2128_RS04730 or HMPREF2128_RS08520. MetaNetX MNXR81588.
- CTP + H+ + 1,2-dioctadec-11-enoyl-sn-glycerol 3-phosphate => CDP-1,2-dioctadec-11-enoylglycerol + Diphosphate in the cytoplasm. CDP-diacylglycerol synthetase (n-C18:1) (EC 2.7.7.41), encoded by HMPREF2128_RS07990. MetaNetX MNXR68654.
- sn-Glycero-3-phosphocholine + H2O => Choline + Glycerol 3-phosphate + H+ in the cytoplasm. Glycerophosphodiester Phosphodiesterase (Glycerophosphocholine) (EC 3.1.4.2, 3.1.4.46), encoded by HMPREF2128_RS08750. Rhea 16064; KEGG R01030; MetaNetX MNXR100410.
- sn-Glycero-3-phosphoethanolamine + H2O => Ethanolamine + Glycerol 3-phosphate + H+ in the cytoplasm. Glycerophosphodiester phosphodiesterase (Glycerophosphoethanolamine) (EC 3.1.4.46), encoded by HMPREF2128_RS08750. MetaNetX MNXR2803.
- Glycerophosphoserine + H2O => Glycerol 3-phosphate + H+ + L-serine in the cytoplasm. Glycerophosphodiester phosphodiesterase (Glycerophosphoserine) (EC 3.1.4.46), encoded by HMPREF2128_RS08750.
- Glycerophosphoglycerol + H2O => Glycerol 3-phosphate + Glycerol + H+ in the cytoplasm. Glycerophosphodiester phosphodiesterase (Glycerophosphoglycerol) (EC 3.1.4.46), encoded by HMPREF2128_RS08750. MetaNetX MNXR69183.